Thiamine diphosphate biosynthesis in Arthrobacter mobilis

Class: Cofactor biosynthesis. Proteins placed by automatic annotation (unreviewed entries).

Sub-pathway: 4-amino-2-methyl-5-diphosphomethylpyrimidine from 5-amino-1-(5-phospho-D-ribosyl)imidazole
Step 2 of 3: hydroxymethylpyrimidine kinase (EC 2.7.1.49); phosphooxymethylpyrimidine kinase (EC 2.7.4.7). Genes: thiD (HGG74_16890, A0A7X6HHX4)
  4-amino-5-hydroxymethyl-2-methylpyrimidine + ATP = 4-amino-2-methyl-5-(phosphooxymethyl)pyrimidine + ADP + H(+) [RHEA:23096]
  4-amino-2-methyl-5-(phosphooxymethyl)pyrimidine + ATP = 4-amino-2-methyl-5-(diphosphooxymethyl)pyrimidine + ADP [RHEA:19893]

Sub-pathway: 4-methyl-5-(2-phosphoethyl)-thiazole from 5-(2-hydroxyethyl)-4-methylthiazole
Step 1 of 1: hydroxyethylthiazole kinase (EC 2.7.1.50). Genes: thiM (HGG74_16880, A0A7X6HFN8)
  5-(2-hydroxyethyl)-4-methylthiazole + ATP = 4-methyl-5-(2-phosphooxyethyl)-thiazole + ADP + H(+) [RHEA:24212]

Sub-pathway: thiamine phosphate from 4-amino-2-methyl-5-diphosphomethylpyrimidine and 4-methyl-5-(2-phosphoethyl)-thiazole
Step 1 of 1: thiamine phosphate synthase (EC 2.5.1.3). Genes: thiE (HGG74_09870, A0A7X6HD74)
  2-(2-carboxy-4-methylthiazol-5-yl)ethyl phosphate + 4-amino-2-methyl-5-(diphosphooxymethyl)pyrimidine + 2 H(+) = thiamine phosphate + CO2 + diphosphate [RHEA:47848]
  4-methyl-5-(2-phosphooxyethyl)-thiazole + 4-amino-2-methyl-5-(diphosphooxymethyl)pyrimidine + H(+) = thiamine phosphate + diphosphate [RHEA:22328]
  2-[(2R,5Z)-2-carboxy-4-methylthiazol-5(2H)-ylidene]ethyl phosphate + 4-amino-2-methyl-5-(diphosphooxymethyl)pyrimidine + 2 H(+) = thiamine phosphate + CO2 + diphosphate [RHEA:47844]

Sub-pathway: thiamine diphosphate from thiamine phosphate
Step 1 of 1: thiamine-phosphate kinase (EC 2.7.4.16). Genes: thiL (HGG74_12670, A0A7X6HE05)
  thiamine phosphate + ATP = thiamine diphosphate + ADP [RHEA:15913]

Not placed at a step:
Member: pyridoxal kinase (EC 2.7.1.35). Genes: HGG74_18360 (A0A7X6K794)
  pyridoxal + ATP = pyridoxal 5'-phosphate + ADP + H(+) [RHEA:10224]
Member: glycine oxidase (EC 1.4.3.19). Genes: thiO (HGG74_09875, A0A7X6HFN7)
  glycine + O2 + H2O = glyoxylate + H2O2 + NH4(+) [RHEA:11532]
Member: phosphomethylpyrimidine synthase (EC 4.1.99.17). Genes: thiC (HGG74_09865, A0A7X6HEA6)
  5-amino-1-(5-phospho-beta-D-ribosyl)imidazole + S-adenosyl-L-methionine = 4-amino-2-methyl-5-(phosphooxymethyl)pyrimidine + CO + 5'-deoxyadenosine + formate + L-methionine + 3 H(+) [RHEA:24840]
Member: thiazole synthase (EC 2.8.1.10). Genes: thiG (HGG74_09885, A0A7X6HCZ6)
  [ThiS sulfur-carrier protein]-C-terminal-Gly-aminoethanethioate + 2-iminoacetate + 1-deoxy-D-xylulose 5-phosphate = [ThiS sulfur-carrier protein]-C-terminal Gly-Gly + 2-[(2R,5Z)-2-carboxy-4-methylthiazol-5(2H)-ylidene]ethyl phosphate + 2 H2O + H(+) [RHEA:26297]
